# Glycerolipid metabolism - Paenibacillus polygoni
KEGG pathway ppog00561
Organism: Paenibacillus polygoni (Prokaryotes > Bacteria > Bacilli > Paenibacillus)
Derived from the reference map by orthology, which does not show that the pathway is active here.
Class: Metabolism > Lipid metabolism

## Reactions
- 1-Acyl-sn-glycerol 3-phosphate => Phosphatidate. Phosphatidate + CoA <=> 1-Acyl-sn-glycerol 3-phosphate + Acyl-CoA (R02241, EC 2.3.1.51). Catalysed by 1-acyl-sn-glycerol-3-phosphate acyltransferase: QPK24_16360.
- Glycerol => sn-Glycerol 3-phosphate. ATP + Glycerol <=> ADP + sn-Glycerol 3-phosphate (R00847, EC 2.7.1.30). Catalysed by glycerol kinase: glpK (QPK24_22475).
- Acyl phosphate + sn-Glycerol 3-phosphate => 1-Acyl-sn-glycerol 3-phosphate. Acyl phosphate + sn-Glycerol 3-phosphate <=> 1-Acyl-sn-glycerol 3-phosphate + Orthophosphate (R12241, EC 2.3.1.275). Catalysed by acyl phosphate:glycerol-3-phosphate acyltransferase: plsY (QPK24_16345).
- 1,2-Diacyl-sn-glycerol => Phosphatidate. ATP + 1,2-Diacyl-sn-glycerol <=> ADP + Phosphatidate (R02240, EC 2.7.1.107). Catalysed by diacylglycerol kinase (ATP): QPK24_03295.
- 1,2-Diacyl-sn-glycerol => 3-D-Glucosyl-1,2-diacylglycerol. UDP-glucose + 1,2-Diacyl-sn-glycerol <=> UDP + 3-D-Glucosyl-1,2-diacylglycerol (R02689, EC 2.4.1.315). Catalysed by processive 1,2-diacylglycerol beta-glucosyltransferase: QPK24_06990.
- 3-D-Glucosyl-1,2-diacylglycerol => Diglucosyldiacylglycerol. 3-D-Glucosyl-1,2-diacylglycerol + UDP-glucose <=> Diglucosyldiacylglycerol + UDP (R04377, EC 2.4.1.315). Catalysed by processive 1,2-diacylglycerol beta-glucosyltransferase: QPK24_06990.
- Diglucosyldiacylglycerol => Glycerophosphoglycoglycerolipid. Phosphatidylglycerol + Diglucosyldiacylglycerol <=> 1,2-Diacyl-sn-glycerol + Glycerophosphoglycoglycerolipid (R05081, EC 2.7.8.20). Catalysed by lipoteichoic acid synthase: QPK24_08050.
- Digalactosyl-diacylglycerol => 1,2-Diacyl-3-beta-D-galactosyl-sn-glycerol. Digalactosyl-diacylglycerol + H2O <=> 1,2-Diacyl-3-beta-D-galactosyl-sn-glycerol + D-Galactose (R04470, EC 3.2.1.22). Catalysed by alpha-galactosidase: QPK24_07970; alpha-galactosidase: QPK24_03325, QPK24_05350, QPK24_09790, QPK24_20825, QPK24_23175.
- alpha-Kojibiosyldiacylglycerol => Glycerophosphoglycoglycerolipid. Phosphatidylglycerol + alpha-Kojibiosyldiacylglycerol <=> 1,2-Diacyl-sn-glycerol + Glycerophosphoglycoglycerolipid (R10849, EC 2.7.8.20). Catalysed by lipoteichoic acid synthase: QPK24_08050.
- Glycerol <=> Glycerone. Glycerol + NAD+ <=> Glycerone + NADH + H+ (R01034, EC 1.1.1.6). Catalysed by glycerol dehydrogenase: QPK24_03225; glycerol dehydrogenase: QPK24_04460.
- Glycerone => Glycerone phosphate. Phosphoenolpyruvate + Glycerone <=> Pyruvate + Glycerone phosphate (R01012, EC 2.7.1.121). Catalysed by phosphoenolpyruvate---glycerone phosphotransferase subunit DhaK: QPK24_04485; phosphoenolpyruvate---glycerone phosphotransferase subunit DhaL: dhaL (QPK24_04490).
- D-Glyceraldehyde <=> D-Glycerate. D-Glyceraldehyde + NAD+ + H2O <=> D-Glycerate + NADH + H+ (R01752, EC 1.2.1.3). Catalysed by aldehyde dehydrogenase (NAD+): QPK24_13740, QPK24_22165.
- D-Glycerate => 2-Phospho-D-glycerate. D-Glycerate + ATP <=> 2-Phospho-D-glycerate + ADP (R08572, EC 2.7.1.165). Catalysed by glycerate 2-kinase: QPK24_06685.
- Acyl-[acyl-carrier protein] => Acyl phosphate. Acyl-[acyl-carrier protein] + Orthophosphate <=> Acyl phosphate + Acyl-carrier protein (R12240, EC 2.3.1.274). Catalysed by phosphate acyltransferase: plsX (QPK24_08690).
